Glycerol degradation via glycerol kinase pathway in Shimia litoralis

Class: Polyol metabolism. Proteins placed by automatic annotation (unreviewed entries).

Sub-pathway: sn-glycerol 3-phosphate from glycerol
Step 1 of 1: glycerol kinase (EC 2.7.1.30). Genes: glpK (FAP39_05275, A0A4U7N786)
  glycerol + ATP = sn-glycerol 3-phosphate + ADP + H(+) [RHEA:21644]
